A KEGG organism pathway
Organism: Croceibacter atlanticus (Prokaryotes > Bacteria > Bacteroidota > Croceibacter)
Projected from a reference pathway through KEGG orthologs, so not all of it need apply to this organism.

## Reaction sequence 1 (genes listed for only part of it)
(1) Chorismate <=> Isochorismate (R01717, EC 5.4.4.2). Catalysed by isochorismate synthase: CA2559_09908.
(2) Isochorismate => 2-Succinyl-5-enolpyruvyl-6-hydroxy-3-cyclohexene-1-carboxylate. Isochorismate + 2-Oxoglutarate <=> 2-Succinyl-5-enolpyruvyl-6-hydroxy-3-cyclohexene-1-carboxylate + CO2 (R08165, EC 2.2.1.9). Catalysed by 2-succinyl-5-enolpyruvyl-6-hydroxy-3-cyclohexene-1-carboxylate synthase: CA2559_11118.
(3) 2-Succinyl-5-enolpyruvyl-6-hydroxy-3-cyclohexene-1-carboxylate => (1R,6R)-6-Hydroxy-2-succinylcyclohexa-2,4-diene-1-carboxylate. Reaction R08166. No gene is listed for this step.
(4) (1R,6R)-6-Hydroxy-2-succinylcyclohexa-2,4-diene-1-carboxylate => 2-Succinylbenzoate. 2-Succinylbenzoate + H2O <=> (1R,6R)-6-Hydroxy-2-succinylcyclohexa-2,4-diene-1-carboxylate (R04031, EC 4.2.1.113). Catalysed by o-succinylbenzoate synthase: CA2559_11263.
(5) 2-Succinylbenzoate => 2-Succinylbenzoyl-CoA. ATP + 2-Succinylbenzoate + CoA <=> AMP + Diphosphate + 2-Succinylbenzoyl-CoA (R04030, EC 6.2.1.26). Catalysed by o-succinylbenzoate---CoA ligase: CA2559_08306.
(6) 2-Succinylbenzoyl-CoA <=> 1,4-Dihydroxy-2-naphthoyl-CoA. 2-Succinylbenzoyl-CoA <=> 1,4-Dihydroxy-2-naphthoyl-CoA + H2O (R07263, EC 4.1.3.36). Catalysed by naphthoate synthase: CA2559_10533.
(7) 1,4-Dihydroxy-2-naphthoyl-CoA => 1,4-Dihydroxy-2-naphthoate. 1,4-Dihydroxy-2-naphthoyl-CoA + H2O <=> 1,4-Dihydroxy-2-naphthoate + CoA (R07262, EC 3.1.2.28). Catalysed by 1,4-dihydroxy-2-naphthoyl-CoA hydrolase: CA2559_09903.
(8) 1,4-Dihydroxy-2-naphthoate + all-trans-Polyprenyl diphosphate => Demethylmenaquinol. all-trans-Polyprenyl diphosphate + 1,4-Dihydroxy-2-naphthoate <=> Demethylmenaquinol + Diphosphate + CO2 (R10757, EC 2.5.1.74). Catalysed by 1,4-dihydroxy-2-naphthoate polyprenyltransferase: CA2559_11273.
(9) Demethylmenaquinol => Menaquinol. Demethylmenaquinol + S-Adenosyl-L-methionine <=> Menaquinol + S-Adenosyl-L-homocysteine (R09736, EC 2.1.1.163). Catalysed by demethylmenaquinone methyltransferase / 2-methoxy-6-polyprenyl-1,4-benzoquinol methylase: CA2559_12248.

## Further reactions
- 2-Methoxy-6-all-trans-polyprenyl-1,4-benzoquinol => 5-Methoxy-2-methyl-3-(all-trans-polyprenyl)benzene-1,4-diol. S-Adenosyl-L-methionine + 2-Methoxy-6-all-trans-polyprenyl-1,4-benzoquinol <=> S-Adenosyl-L-homocysteine + 5-Methoxy-2-methyl-3-(all-trans-polyprenyl)benzene-1,4-diol (R09737, EC 2.1.1.201). Catalysed by demethylmenaquinone methyltransferase / 2-methoxy-6-polyprenyl-1,4-benzoquinol methylase: CA2559_12248.
- 3-(4-Hydroxyphenyl)pyruvate => Homogentisate. 3-(4-Hydroxyphenyl)pyruvate + Oxygen <=> Homogentisate + CO2 (R02521, EC 1.13.11.27). Catalysed by 4-hydroxyphenylpyruvate dioxygenase: CA2559_02600.
- 2-Polyprenyl-6-methoxy-1,4-benzoquinone + S-Adenosyl-L-methionine <=> 2-Polyprenyl-3-methyl-6-methoxy-1,4-benzoquinone + S-Adenosyl-L-homocysteine (R08774). Catalysed by demethylmenaquinone methyltransferase / 2-methoxy-6-polyprenyl-1,4-benzoquinol methylase: CA2559_12248.

## Compounds on the reference map, across all species
L-Tyrosine; 4-Hydroxybenzoate; p-Coumaroyl-CoA; Chorismate; Geranyl diphosphate; Geranylgeranyl diphosphate; Ubiquinol; Ubiquinone; trans-Cinnamate; Homogentisate; 4-Coumarate; Menaquinone; Isochorismate; 3-(4-Hydroxyphenyl)pyruvate; Phylloquinone; alpha-Tocopherol; gamma-Tocopherol; 2-Succinylbenzoate; 4-Hydroxybenzoyl-CoA; 2-Succinylbenzoyl-CoA; Phylloquinol; 1,4-Dihydroxy-2-naphthoate; (R)-3-(4-Hydroxyphenyl)lactate; 4-(beta-D-Glucosyloxy)benzoate; all-trans-Nonaprenyl diphosphate; Phytyl diphosphate; 2-Polyprenylphenol; (1R,6R)-6-Hydroxy-2-succinylcyclohexa-2,4-diene-1-carboxylate; Menaquinol; all-trans-Polyprenyl diphosphate; 4-Hydroxy-3-polyprenylbenzoate; Vitamin K1 epoxide; Spirodilactone; Geranylhydroquinone; 2-Phytyl-1,4-naphthoquinone; delta-Tocopherol; beta-Tocopherol; alpha-Tocotrienol; beta-Tocotrienol; gamma-Tocotrienol; delta-Tocotrienol; 1,4-Dihydroxy-2-naphthoyl-CoA; 2-Methyl-6-phytylquinol; 2,3-Dimethyl-5-phytylquinol; 2-Succinyl-5-enolpyruvyl-6-hydroxy-3-cyclohexene-1-carboxylate; Plastoquinol-9; Futalosine; Dehypoxanthine futalosine; Cyclic dehypoxanthine futalosine; 1,4-Dihydroxy-6-naphthoate; Shikonin; 2-Polyprenyl-6-hydroxyphenol; 2-Polyprenyl-6-methoxyphenol; 3,4-Dihydroxy-5-polyprenylbenzoate; 3-Methoxy-4-hydroxy-5-polyprenylbenzoate; 2-Polyprenyl-3-methyl-6-methoxy-1,4-benzoquinone; 2-Polyprenyl-3-methyl-5-hydroxy-6-methoxy-1,4-benzoquinone; 2-Methyl-6-solanyl-1,4-benzoquinol; Geranyl-hydroxybenzoate; 3''-Hydroxy-geranylhydroquinone; Deoxyshikonin; Dihydroechinofuran; Dihydroshikonofuran; Demethylmenaquinol; 2-Methoxy-6-all-trans-polyprenyl-1,4-benzoquinol; 5-Methoxy-2-methyl-3-(all-trans-polyprenyl)benzene-1,4-diol; 2,3-Epoxymenaquinone; 6-Geranylgeranyl-2-methylbenzene-1,4-diol; 6-Geranylgeranyl-2,3-dimethylbenzene-1,4-diol; 3-[(1-Carboxyvinyl)oxy]benzoate; 6-Amino-6-deoxyfutalosine; Demethylphylloquinol; 3-Demethylubiquinol; 2-Carboxy-1,4-naphthoquinone

Name of this pathway: Ubiquinone and other terpenoid-quinone biosynthesis - Croceibacter atlanticus
KEGG pathway cat00130
Class: Metabolism > Metabolism of cofactors and vitamins

Ubiquinone (UQ), also called coenzyme Q, and plastoquinone (PQ) are electron carriers in oxidative phosphorylation and photosynthesis, respectively. The quinoid nucleus of ubiquinone is derived from the shikimate pathway; 4-hydroxybenzoate is directly formed from chorismate in bacteria, while it can be formed from either chorismate or tyrosine in yeast. The following biosynthesis of terpenoid moiety involves reactions of prenylation, decarboxylation, and three hydroxylations alternating with three methylations. The order of these reactions are somewhat different between bacteria and yeast. Phylloquinone (vitamin K1), menaquinone (vitamin K2), and tocopherol (vitamin E) are fat-soluble vitamins. Phylloquinone is a compound present in all photosynthetic plants serving as a cofactor for photosystem I-mediated electron transport. Menaquinone is an obligatory component of the electron-transfer pathway in bacteria.

## Related pathways
- Oxidative phosphorylation; Phenylalanine, tyrosine and tryptophan biosynthesis; Terpenoid backbone biosynthesis
